Purine and Pyrimidine Biosynthesis in Rickettsia canadensis str McKiel
Subsystem of EMBL GEMs Rickettsia canadensis str McKiel, a genome-scale metabolic model of Rickettsia canadensis str McKiel. It holds 3 reactions and 1 gene.
The model file names no subsystems; reactions are grouped by the subsystem or pathway that their identifiers have in BiGG, VMH, KEGG or MetaCyc, so a group may be only a fragment of its pathway.

1. Guanylate kinase  GMPdATP, EC 2.7.4.8
   DATP + GMP ⇌ DADP + GDP  (cytosol)
   Genes: WP_012149095.1

2. Orotidine-5'-phosphate decarboxylase, EC 4.1.1.23
   H+ + Orotidine 5'-phosphate → CO2 + UMP  (cytosol)

3. Orotate phosphoribosyltransferase, EC 2.4.2.10
   Orotidine 5'-phosphate + Diphosphate ⇌ Orotate + 5-Phospho-alpha-D-ribose 1-diphosphate  (cytosol)